Organism: Mycolicibacterium obuense. Proteins placed by automatic annotation (unreviewed entries).

Sub-pathway: succinyl-CoA from 2-oxoglutarate (dehydrogenase route)
Step 1 of 1: dihydrolipoyllysine-residue succinyltransferase (EC 2.3.1.61); oxoglutarate dehydrogenase (succinyl-transferring) (EC 1.2.4.2); 2-hydroxy-3-oxoadipate synthase (EC 2.2.1.5); 2-oxoglutarate decarboxylase (EC 4.1.1.71). Genes: kgd (WN67_08860, A0A0M2K0H7)
  N(6)-[(R)-dihydrolipoyl]-L-lysyl-[protein] + succinyl-CoA = N(6)-[(R)-S(8)-succinyldihydrolipoyl]-L-lysyl-[protein] + CoA [RHEA:15213]
  N(6)-[(R)-lipoyl]-L-lysyl-[protein] + 2-oxoglutarate + H(+) = N(6)-[(R)-S(8)-succinyldihydrolipoyl]-L-lysyl-[protein] + CO2 [RHEA:12188]
  glyoxylate + 2-oxoglutarate + H(+) = 2-hydroxy-3-oxoadipate + CO2 [RHEA:14341]
  2-oxoglutarate + H(+) = succinate semialdehyde + CO2 [RHEA:10524]

Sub-pathway: succinate from succinyl-CoA (ligase route)
Step 1 of 1: succinate--CoA ligase (ADP-forming) (EC 6.2.1.5); succinate--CoA ligase (GDP-forming) (EC 6.2.1.4). Genes: sucC (WN67_18250, A0A0J6VX37), sucD (WN67_18255, A0A0M2K0V3)
  succinate + ATP + CoA = succinyl-CoA + ADP + phosphate [RHEA:17661]
  GTP + succinate + CoA = succinyl-CoA + GDP + phosphate [RHEA:22120]

Sub-pathway: fumarate from succinate (eukaryal route)
Step 1 of 1: succinate dehydrogenase (EC 1.3.5.1). Genes: WN67_26380 (A0A0J6VF09)
  a quinone + succinate = fumarate + a quinol [RHEA:40523]

Sub-pathway: (S)-malate from fumarate
Step 1 of 1: fumarate hydratase (EC 4.2.1.2). Genes: fumC (WN67_20545, A0A0J6VEU0), aspA (WN67_05090, A0A0J6W4I5)
  (S)-malate = fumarate + H2O [RHEA:12460]

Sub-pathway: oxaloacetate from (S)-malate (quinone route)
Step 1 of 1: malate dehydrogenase (quinone) (EC 1.1.5.4). Genes: mqo (WN67_25920, A0A0J6Y5Z5)
  (S)-malate + a quinone = a quinol + oxaloacetate [RHEA:46012]

Sub-pathway: isocitrate from oxaloacetate
Step 1 of 2: citrate synthase (unknown stereospecificity) (EC 2.3.3.16); citrate (Si)-synthase (EC 2.3.3.1). Genes: WN67_14955 (A0A0M2JX76)
  oxaloacetate + acetyl-CoA + H2O = citrate + CoA + H(+) [RHEA:16845]
Step 2 of 2: aconitate hydratase (EC 4.2.1.3); 2-methylisocitrate dehydratase (EC 4.2.1.99). Genes: acnA (WN67_04930, A0A0J6WE39)
  citrate = D-threo-isocitrate [RHEA:10336]
  (2S,3R)-3-hydroxybutane-1,2,3-tricarboxylate = 2-methyl-cis-aconitate + H2O [RHEA:17941]

Not placed at a step:
Other members. Genes: WN67_14975 (A0A0M2JX71)

Pathway: tricarboxylic acid cycle (carbohydrate metabolism) in Mycolicibacterium obuense.
